MapMan bin: Solute transport > carrier-mediated transport > BART superfamily
Species: Solanum lycopersicum
Database: MapMan bin assignment (MapMan store resource 539)
Identifier: 24.2.5
Parent bin: Solute transport > carrier-mediated transport
Child terms with annotated genes: Solute transport > carrier-mediated transport > BART superfamily > BASS family (6); Solute transport > carrier-mediated transport > BART superfamily > AEC family (18)

Solute transport > carrier-mediated transport > BART superfamily > BASS family (6):
LOC101244126, LOC101244790, LOC101252502, LOC101266486, LOC544309, Solyc09g055940

Solute transport > carrier-mediated transport > BART superfamily > AEC family (18):
PIN7, LOC101264385, PIN3, PIN8, PIN9, Solyc06g059730, LOC101244867, Solyc03g031990, PIN10, LOC101262162, LOC101263965, PIN2, LOC101247117, LOC101257817, Solyc03g032080, PIN1, Solyc01g068410, PIN4
